# Protein translocation > chloroplast > inner envelope TIC translocation system > TIC-20 complex > component Tic56

Organism: Chenopodium quinoa
Source: MapMan bin assignment (MapMan store resource 546)

Genes assigned to this bin (2):
- aur62030513-ra
- aur62030780-ra

Identifier: 23.1.3.1.4
Parent bin: Protein translocation > chloroplast > inner envelope TIC translocation system > TIC-20 complex
